Organism: Chitinilyticum piscinae. Proteins placed by automatic annotation (unreviewed entries).

Member: preQ1 synthase (EC 1.7.1.13). Genes: queF (INR99_08700, A0A8J7KEE5)
  7-aminomethyl-7-carbaguanine + 2 NADP(+) = 7-cyano-7-carbaguanine + 2 NADPH + 3 H(+) [RHEA:13409]
Member: tRNA-guanosine(34) preQ1 transglycosylase (EC 2.4.2.29). Genes: tgt (INR99_12665, A0A8J7FIZ5)
  7-aminomethyl-7-carbaguanine + guanosine(34) in tRNA = 7-aminomethyl-7-carbaguanosine(34) in tRNA + guanine [RHEA:24104]
Member: S-adenosylmethionine:tRNA ribosyltransferase-isomerase (EC 2.4.99.17). Genes: queA (INR99_12670, A0A8J7K278)
  7-aminomethyl-7-carbaguanosine(34) in tRNA + S-adenosyl-L-methionine = epoxyqueuosine(34) in tRNA + adenine + L-methionine + 2 H(+) [RHEA:32155]
Member: epoxyqueuosine reductase (EC 1.17.99.6). Genes: queG (INR99_13615, A0A8J7G2X5)
  epoxyqueuosine(34) in tRNA + AH2 = queuosine(34) in tRNA + A + H2O [RHEA:32159]

Pathway: tRNA-queuosine biosynthesis (trna modification) in Chitinilyticum piscinae.
